Methanogenesis from dimethylamine in Methanosarcina lacustris Z-7289

Class: One-carbon metabolism. Proteins placed by automatic annotation (unreviewed entries).

Member: [dimethylamine--corrinoid protein] Co-methyltransferase (EC 2.1.1.249). Genes: MSLAZ_2478 (A0A0E3S401), MSLAZ_0292 (A0A0E3S457), MSLAZ_1667 (A0A0E3S7D8)
  Co(I)-[dimethylamine-specific corrinoid protein] + dimethylamine + H(+) = methyl-Co(III)-[dimethylamine-specific corrinoid protein] + methylamine [RHEA:41175]
